# Citrate cycle (TCA cycle) - Hymenobacter jejuensis
KEGG pathway hyj00020
Organism: Hymenobacter jejuensis (Prokaryotes > Bacteria > Bacteroidota > Hymenobacter)
Derived from the reference map by orthology, which does not show that the pathway is active here.
Class: Metabolism > Carbohydrate metabolism

[Citrate cycle (TCA cycle, Krebs cycle) (module M00009, complete in this genome)]
Step 1: Acetyl-CoA + Oxaloacetate <=> Citrate. Citrate + CoA <=> Acetyl-CoA + H2O + Oxaloacetate (R00351, EC 2.3.3.1). Catalysed by citrate synthase: FHG12_19120.
Step 2: Citrate <=> Isocitrate. Citrate <=> cis-Aconitate + H2O (R01325, EC 4.2.1.3). Catalysed by aconitate hydratase: FHG12_02615. Then: Isocitrate <=> cis-Aconitate + H2O (R01900, EC 4.2.1.3). Catalysed by aconitate hydratase: FHG12_02615. Alternatively: Citrate <=> Isocitrate (R01324, EC 4.2.1.3). Catalysed by aconitate hydratase: FHG12_02615.
Step 3: Isocitrate => 2-Oxoglutarate. Isocitrate + NADP+ <=> Oxalosuccinate + NADPH + H+ (R01899, EC 1.1.1.42). Catalysed by isocitrate dehydrogenase: FHG12_05000, FHG12_02195. Then: Oxalosuccinate <=> 2-Oxoglutarate + CO2 (R00268, EC 1.1.1.42). Catalysed by isocitrate dehydrogenase: FHG12_05000, FHG12_02195. Alternatively: Isocitrate + NADP+ <=> 2-Oxoglutarate + CO2 + NADPH + H+ (R00267, EC 1.1.1.42). Catalysed by isocitrate dehydrogenase: FHG12_05000, FHG12_02195. Alternatively: Isocitrate + NAD+ <=> 2-Oxoglutarate + CO2 + NADH + H+ (R00709, EC 1.1.1.41). Catalysed by isocitrate dehydrogenase (NAD+): FHG12_07770.
Step 4: 2-Oxoglutarate + Enzyme N6-(lipoyl)lysine => [Dihydrolipoyllysine-residue succinyltransferase] S-succinyldihydrolipoyllysine. 2-Oxoglutarate + Thiamin diphosphate <=> 3-Carboxy-1-hydroxypropyl-ThPP + CO2 (R00621, EC 1.2.4.2). Catalysed by 2-oxoglutarate dehydrogenase E1 component: FHG12_10165. Then: 3-Carboxy-1-hydroxypropyl-ThPP + Enzyme N6-(lipoyl)lysine <=> [Dihydrolipoyllysine-residue succinyltransferase] S-succinyldihydrolipoyllysine + Thiamin diphosphate (R03316, EC 1.2.4.2). Catalysed by 2-oxoglutarate dehydrogenase E1 component: FHG12_10165. Alternatively: 2-Oxoglutarate + Enzyme N6-(lipoyl)lysine <=> [Dihydrolipoyllysine-residue succinyltransferase] S-succinyldihydrolipoyllysine + CO2 (R01700, EC 1.2.4.2). Catalysed by 2-oxoglutarate dehydrogenase E1 component: FHG12_10165.
Step 5: [Dihydrolipoyllysine-residue succinyltransferase] S-succinyldihydrolipoyllysine <=> Succinyl-CoA + Enzyme N6-(dihydrolipoyl)lysine. Succinyl-CoA + Enzyme N6-(dihydrolipoyl)lysine <=> CoA + [Dihydrolipoyllysine-residue succinyltransferase] S-succinyldihydrolipoyllysine (R02570, EC 2.3.1.61). Catalysed by 2-oxoglutarate dehydrogenase E2 component (dihydrolipoamide succinyltransferase): odhB (FHG12_10170), FHG12_19855.
Step 6: Enzyme N6-(dihydrolipoyl)lysine <=> Enzyme N6-(lipoyl)lysine. Enzyme N6-(dihydrolipoyl)lysine + NAD+ <=> Enzyme N6-(lipoyl)lysine + NADH + H+ (R07618, EC 1.8.1.4). Catalysed by dihydrolipoyl dehydrogenase: lpdA (FHG12_03050), lpdA (FHG12_10215).
Step 7: Succinyl-CoA <=> Succinate. ATP + Succinate + CoA <=> ADP + Orthophosphate + Succinyl-CoA (R00405, EC 6.2.1.5). Catalysed by succinyl-CoA synthetase alpha subunit: sucD (FHG12_04905); succinyl-CoA synthetase beta subunit: sucC (FHG12_02315).
Step 8: Succinate <=> Fumarate. Quinone + Succinate <=> Hydroquinone + Fumarate (R02164, EC 1.3.5.1). Catalysed by succinate dehydrogenase flavoprotein subunit: FHG12_02675; succinate dehydrogenase iron-sulfur subunit: FHG12_02680; succinate dehydrogenase cytochrome b subunit: FHG12_02670.
Step 9: Fumarate <=> (S)-Malate. (S)-Malate <=> Fumarate + H2O (R01082, EC 4.2.1.2). Catalysed by fumarate hydratase, class II: fumC (FHG12_08280).
Step 10: (S)-Malate => Oxaloacetate. (S)-Malate + NAD+ <=> Oxaloacetate + NADH + H+ (R00342, EC 1.1.1.37). Catalysed by malate dehydrogenase: mdh (FHG12_03980). Alternatively: (S)-Malate + Quinone <=> Oxaloacetate + Hydroquinone (R00361, EC 1.1.5.4). Catalysed by malate dehydrogenase (quinone): FHG12_14865.

[Pyruvate oxidation, pyruvate => acetyl-CoA (module M00307, complete in this genome)]
Step 1: Pyruvate + Thiamin diphosphate => 2-(alpha-Hydroxyethyl)thiamine diphosphate. Pyruvate + Thiamin diphosphate <=> 2-(alpha-Hydroxyethyl)thiamine diphosphate + CO2 (R00014, EC 1.2.4.1). Catalysed by pyruvate dehydrogenase E1 component subunit alpha: pdhA (FHG12_08085); pyruvate dehydrogenase E1 component subunit beta: FHG12_20830.
Step 2: 2-(alpha-Hydroxyethyl)thiamine diphosphate + Enzyme N6-(lipoyl)lysine <=> [Dihydrolipoyllysine-residue acetyltransferase] S-acetyldihydrolipoyllysine + Thiamin diphosphate (R03270, EC 1.2.4.1). Catalysed by pyruvate dehydrogenase E1 component subunit alpha: pdhA; pyruvate dehydrogenase E1 component subunit beta: FHG12_20830.
Step 3: [Dihydrolipoyllysine-residue acetyltransferase] S-acetyldihydrolipoyllysine <=> Acetyl-CoA + Enzyme N6-(dihydrolipoyl)lysine. Acetyl-CoA + Enzyme N6-(dihydrolipoyl)lysine <=> CoA + [Dihydrolipoyllysine-residue acetyltransferase] S-acetyldihydrolipoyllysine (R02569, EC 2.3.1.12). Catalysed by pyruvate dehydrogenase E2 component (dihydrolipoyllysine-residue acetyltransferase): FHG12_15005.
* Alternative to steps 1-3: Pyruvate => Acetyl-CoA. Pyruvate + CoA + NAD+ <=> Acetyl-CoA + CO2 + NADH + H+ (R00209, EC 1.2.1.104). Catalysed by pyruvate dehydrogenase E1 component subunit alpha: pdhA; pyruvate dehydrogenase E1 component subunit beta: FHG12_20830; dihydrolipoyl dehydrogenase: lpdA; pyruvate dehydrogenase E2 component (dihydrolipoyllysine-residue acetyltransferase): FHG12_15005.
Step 4: Enzyme N6-(dihydrolipoyl)lysine <=> Enzyme N6-(lipoyl)lysine. Reaction R07618 (lpdA), as in step 6 of module M00009.

[Further reactions]
* Oxaloacetate => Phosphoenolpyruvate. ATP + Oxaloacetate <=> ADP + Phosphoenolpyruvate + CO2 (R00341, EC 4.1.1.49). Catalysed by phosphoenolpyruvate carboxykinase (ATP): pckA (FHG12_17805).
* Pyruvate => Oxaloacetate. ATP + Pyruvate + HCO3- <=> ADP + Orthophosphate + Oxaloacetate (R00344, EC 6.4.1.1). Catalysed by pyruvate carboxylase: FHG12_00500.

[Modules complete in this genome]
* Citrate cycle, first carbon oxidation, oxaloacetate => 2-oxoglutarate (M00010)
* Citrate cycle, second carbon oxidation, 2-oxoglutarate => oxaloacetate (M00011)
* Gluconeogenesis, oxaloacetate => fructose-6P (M00003)
* Citrate cycle (TCA cycle, Krebs cycle) (M00009)
* Pyruvate oxidation, pyruvate => acetyl-CoA (M00307)
